Pathway: Selenocompound metabolism - Saccharophagus degradans
KEGG pathway sde00450
Organism: Saccharophagus degradans (Prokaryotes > Bacteria > other Gammaproteobacteria > Saccharophagus)
The steps and any description are KEGG's general ones. This genome's genes are matched to them by orthology.
Class: Metabolism > Metabolism of other amino acids

Reactions:
L-Selenocysteine => L-Alanine + Hydrogen selenide. L-Selenocysteine + Reduced acceptor <=> Hydrogen selenide + L-Alanine + Acceptor (R03599, EC 4.4.1.16). Catalysed by cysteine desulfurase / selenocysteine lyase: Sde_1417, Sde_3537.
Selenate => Adenylyl selenate. ATP + Selenate <=> Diphosphate + Adenylyl selenate (R04929, EC 2.7.7.4). Catalysed by sulfate adenylyltransferase subunit 1: Sde_2143; sulfate adenylyltransferase subunit 2: Sde_2145.
Selenohomocysteine => L-Selenomethionine. Selenohomocysteine + 5-Methyltetrahydropteroyltri-L-glutamate <=> L-Selenomethionine + Tetrahydropteroyltri-L-glutamate (R09365, EC 2.1.1.13, 2.1.1.14). Catalysed by 5-methyltetrahydrofolate--homocysteine methyltransferase: Sde_2010; 5-methyltetrahydropteroyltriglutamate--homocysteine methyltransferase: Sde_0638.
L-Selenomethionine => Selenomethionyl-tRNA(Met). ATP + L-Selenomethionine + tRNA(Met) <=> AMP + Diphosphate + Selenomethionyl-tRNA(Met) (R04773, EC 6.1.1.10). Catalysed by methionyl-tRNA synthetase: Sde_2398.
Selenite => Hydrogen selenide. Hydrogen selenide + 3 NADP+ + 3 H2O <=> Selenite + 3 NADPH + 5 H+ (R03596, EC 1.8.1.9). Catalysed by thioredoxin reductase (NADPH): trxB (Sde_1692).
Methylselenic acid => Methaneselenol. 2 NADPH + 2 H+ + Methylselenic acid <=> 2 NADP+ + 2 H2O + Methaneselenol (R09372, EC 1.8.1.9). Catalysed by thioredoxin reductase (NADPH): trxB.
